L-fucose degradation in Indolivaga alginatilytica

Class: Carbohydrate degradation. Proteins placed by automatic annotation (unreviewed entries).

Sub-pathway: L-lactaldehyde and glycerone phosphate from L-fucose
Step 1 of 3: L-fucose isomerase (EC 5.3.1.25). Genes: fucI (CLV62_10952, A0A2V3PRF4)
  L-fucose = L-fuculose [RHEA:17233]
